One subsystem of EMBL GEMs Marinimicrobium agarilyticum DSM 16975, a genome-scale metabolic model of Marinimicrobium agarilyticum DSM 16975: 11 reactions and 12 genes.
The model file names no subsystems; reactions are grouped by the subsystem or pathway that their identifiers have in BiGG, VMH, KEGG or MetaCyc, so a group may be only a fragment of its pathway.

1. Adenosylhomocysteinase, EC 3.3.1.1
   S-Adenosyl-L-homocysteine + H2O <-> Adenosine + L-Homocysteine  (cytosol)
   Genes: WP_027330136.1

2. Methionine synthase, EC 2.1.1.13
   5-Methyltetrahydrofolate + L-Homocysteine -> H+ + L-Methionine + 5,6,7,8-Tetrahydrofolate  (cytosol)
   Genes: WP_027329547.1 or WP_051234967.1

3. Methionine adenosyltransferase, EC 2.5.1.6
   ATP + H2O + L-Methionine -> S-Adenosyl-L-methionine + Phosphate + Diphosphate  (cytosol)
   Genes: WP_027330137.1

4. Methionine oxidation (spontaneous)
   Hydrogen peroxide + L-Methionine -> H2O + L-Methionine Sulfoxide  (cytosol)
   Genes: none (spontaneous)

5. L-methionine-S-oxide reductase, EC 1.8.4.14
   L-Methionine Sulfoxide + Reduced thioredoxin -> H2O + L-Methionine + Oxidized thioredoxin  (cytosol)
   Genes: (WP_027328195.1 and WP_027331042.1) or (WP_027330294.1 and WP_027331042.1)

6. Methionine oxidation 2 (spontaneous)
   Hydrogen peroxide + L-Methionine -> H2O + L-methionine-R-sulfoxide  (cytosol)
   Genes: none (spontaneous)

7. L-methionine-R-sulfoxide reductase, EC 1.8.4.14
   L-methionine-R-sulfoxide + Reduced thioredoxin -> H2O + L-Methionine + Oxidized thioredoxin  (cytosol)
   Genes: WP_027328852.1 or (WP_027328195.1 and WP_027328852.1) or (WP_027328852.1 and WP_027330294.1)

8. METS, EC 2.1.1.13
   5-Methyltetrahydrofolate + L-Homocysteine -> L-Methionine + 5,6,7,8-Tetrahydrofolate  (cytosol)
   Genes: WP_027329547.1 or WP_051234967.1

9. S-adenosylhomocysteine nucleosidase, EC 3.2.2.9
   S-Adenosyl-L-homocysteine + H2O -> Adenine + S-Ribosyl-L-homocysteine  (cytosol)
   Genes: WP_051234526.1

10. Homoserine O trans acetylase, EC 2.3.1.31
   Acetyl-CoA + L-Homoserine <-> CoA + O Acetyl L homoserine  (cytosol)
   Genes: WP_027330466.1 and WP_027330467.1

11. O acetylhomoserine  thiol  lyase, EC 2.5.1.49
   Hydrogen sulfide + O Acetyl L homoserine -> Acetate + H+ + L-Homocysteine  (cytosol)
   Genes: WP_027329406.1

Subsystem: Methionine Metabolism